Nitrate reduction (assimilation) in Streptomonospora salina

Class: Nitrogen metabolism. Proteins placed by automatic annotation (unreviewed entries).

Member: assimilatory sulfite reductase (ferredoxin) (EC 1.8.7.1). Genes: HNR25_000038 (A0A841DXZ6)
  hydrogen sulfide + 6 oxidized [2Fe-2S]-[ferredoxin] + 3 H2O = sulfite + 6 reduced [2Fe-2S]-[ferredoxin] + 7 H(+) [RHEA:23132]
